# External stimuli response > temperature

Organism: Carica papaya
Source: MapMan bin assignment (PLAZA 5.0)

External stimuli response > temperature > sensing and signalling (7):
- Cpa.g.c47879
- Cpa.g.sc14.142
- Cpa.g.sc17.57
- Cpa.g.sc17.56
- Cpa.g.sc14.141
- Cpa.g.c48158
- Cpa.g.sc17.112

External stimuli response > temperature > heat response (3):
Cpa.g.sc59.43 Cpa.g.sc90.16 Cpa.g.sc43.94

External stimuli response > temperature > cold response (12):
- Cpa.g.sc20.67
- Cpa.g.sc43.132
- Cpa.g.sc131.56
- Cpa.g.sc70.77
- Cpa.g.sc36.17
- Cpa.g.sc43.136
- Cpa.g.sc1024.1
- Cpa.g.sc6.261
- Cpa.g.sc864.1
- Cpa.g.sc74.84
- Cpa.g.sc43.133
- Cpa.g.sc37.170

Identifier: 26.4
Parent bin: External stimuli response
Child terms with annotated genes: External stimuli response > temperature > sensing and signalling (7); External stimuli response > temperature > heat response (3); External stimuli response > temperature > cold response (12)
